Organism: Dolichospermum compactum NIES-806. Proteins placed by automatic annotation (unreviewed entries).

Sub-pathway: 2-hydroxy-3-oxobutyl phosphate from D-ribulose 5-phosphate
Step 1 of 1: 3,4-dihydroxy-2-butanone-4-phosphate synthase (EC 4.1.99.12); GTP cyclohydrolase II (EC 3.5.4.25). Genes: ribBA (NIES806_08610, A0A1Z4UZI7)
  D-ribulose 5-phosphate = (2S)-2-hydroxy-3-oxobutyl phosphate + formate + H(+) [RHEA:18457]
  GTP + 4 H2O = 2,5-diamino-6-hydroxy-4-(5-phosphoribosylamino)-pyrimidine + formate + 2 phosphate + 3 H(+) [RHEA:23704]

Sub-pathway: 5-amino-6-(D-ribitylamino)uracil from GTP
Step 2 of 4: diaminohydroxyphosphoribosylaminopyrimidine deaminase (EC 3.5.4.26); 5-amino-6-(5-phosphoribosylamino)uracil reductase (EC 1.1.1.193). Genes: ribD (NIES806_24640, A0A1Z4V492)
  2,5-diamino-6-hydroxy-4-(5-phosphoribosylamino)-pyrimidine + H2O + H(+) = 5-amino-6-(5-phospho-D-ribosylamino)uracil + NH4(+) [RHEA:21868]
  5-amino-6-(5-phospho-D-ribitylamino)uracil + NADP(+) = 5-amino-6-(5-phospho-D-ribosylamino)uracil + NADPH + H(+) [RHEA:17845]

Sub-pathway: riboflavin from 2-hydroxy-3-oxobutyl phosphate and 5-amino-6-(D-ribitylamino)uracil
Step 1 of 2: 6,7-dimethyl-8-ribityllumazine synthase (EC 2.5.1.78). Genes: ribH (NIES806_35670, A0A1Z4V7B8)
  (2S)-2-hydroxy-3-oxobutyl phosphate + 5-amino-6-(D-ribitylamino)uracil = 6,7-dimethyl-8-(1-D-ribityl)lumazine + phosphate + 2 H2O + H(+) [RHEA:26152]

Pathway: riboflavin biosynthesis (cofactor biosynthesis) in Dolichospermum compactum NIES-806.
